Glycine biosynthesis in Methanohalophilus halophilus

Class: Amino-acid biosynthesis. Proteins placed by automatic annotation (unreviewed entries).

Sub-pathway: glycine from L-serine
Step 1 of 1: glycine hydroxymethyltransferase (EC 2.1.2.1). Genes: glyA (BHR79_04065, A0A1L3Q1J0)
  (6R)-5,10-methylene-5,6,7,8-tetrahydrofolate + glycine + H2O = (6S)-5,6,7,8-tetrahydrofolate + L-serine [RHEA:15481]
